Organism: Gracilibacillus halotolerans. Proteins placed by automatic annotation (unreviewed entries).

Sub-pathway: L-ectoine from L-aspartate 4-semialdehyde
Step 1 of 3: diaminobutyrate--2-oxoglutarate transaminase (EC 2.6.1.76). Genes: GGQ92_001952 (A0A841RMP2)
  L-2,4-diaminobutanoate + 2-oxoglutarate = L-aspartate 4-semialdehyde + L-glutamate [RHEA:11160]
Step 2 of 3: diaminobutyrate acetyltransferase (EC 2.3.1.178). Genes: ectA (GGQ92_001951, A0A841RKD1)
  L-2,4-diaminobutanoate + acetyl-CoA = (2S)-4-acetamido-2-aminobutanoate + CoA + H(+) [RHEA:16901]
Step 3 of 3: ectoine synthase (EC 4.2.1.108). Genes: ectC (GGQ92_001953, A0A841RNI0)
  (2S)-4-acetamido-2-aminobutanoate = L-ectoine + H2O [RHEA:17281]

Pathway: ectoine biosynthesis (amine and polyamine biosynthesis) in Gracilibacillus halotolerans.
